Translation factors in Palleronia LCG004

Genome GCF_032931615.1 (Alphaproteobacteria); 10 of 21 orthologous groups present.

- TufA, Translation elongation factor EF-Tu, a GTPase (COG0050): RVY76_RS01495 (WP_317375335.1, 391 aa)
- Pth, Peptidyl-tRNA hydrolase (COG0193; EC 3.1.1.29): RVY76_RS06255 (WP_317376525.1, 228 aa)
  an N-acyl-L-alpha-aminoacyl-tRNA + H2O = an N-acyl-L-amino acid + a tRNA + H(+)
- PrfA, Protein chain release factor RF1 (COG0216): RVY76_RS09080 (WP_317373560.1, 349 aa)
- Efp, Translation elongation factor P (EF-P)/translation initiation factor 5A (eIF-5A) (COG0231): RVY76_RS08780 (WP_317373500.1, 187 aa)
- Tsf, Translation elongation factor EF-Ts (COG0264): RVY76_RS05440 (WP_317376368.1, 291 aa)
- InfC, Translation initiation factor IF-3 (COG0290): RVY76_RS05885 (WP_317376451.1, 201 aa)
- FusA, Translation elongation factor EF-G, a GTPase (COG0480): RVY76_RS01490 (WP_317375334.1, 713 aa)
- InfB, Translation initiation factor IF-2, a GTPase (COG0532): RVY76_RS13210 (WP_317374593.1, 826 aa)
- PrfB, Protein chain release factor PrfB (COG1186): RVY76_RS08850 (WP_317373514.1, 375 aa), RVY76_RS14030 (WP_317374802.1, 140 aa)
- PrfC, Peptide chain release factor RF-3 (COG4108): RVY76_RS07325 (WP_317373227.1, 535 aa)
Not found in this genome: SUI1 (COG0023), InfA (COG0361), SUI2 (COG1093), GCD2 (COG1184), eRF1 (COG1503), GCD7 (COG1601), TIF6 (COG1976), EFB1 (COG2092), SelB (COG3276), TEF1 (COG5256), GCD11 (COG5257)
